A KEGG organism pathway
Organism: Mucilaginibacter ginkgonis (Prokaryotes > Bacteria > Bacteroidota > Mucilaginibacter)
Projected from a reference pathway through KEGG orthologs, so not all of it need apply to this organism.

Reaction sequence 1:
1. L-Aspartate => 4-Phospho-L-aspartate. ATP + L-Aspartate <=> ADP + 4-Phospho-L-aspartate (R00480, EC 2.7.2.4). Catalysed by aspartate kinase: GO620_004940, GO620_007470; bifunctional aspartokinase / homoserine dehydrogenase 1: thrA (GO620_015115).
2. 4-Phospho-L-aspartate => L-Aspartate 4-semialdehyde. L-Aspartate 4-semialdehyde + Orthophosphate + NADP+ <=> 4-Phospho-L-aspartate + NADPH + H+ (R02291, EC 1.2.1.11). Catalysed by aspartate-semialdehyde dehydrogenase: GO620_013860.
3. L-Aspartate 4-semialdehyde <=> L-Homoserine. L-Homoserine + NAD+ <=> L-Aspartate 4-semialdehyde + NADH + H+ (R01773, EC 1.1.1.3). Catalysed by bifunctional aspartokinase / homoserine dehydrogenase 1: thrA. Alternatively: L-Homoserine + NADP+ <=> L-Aspartate 4-semialdehyde + NADPH + H+ (R01775, EC 1.1.1.3). Catalysed by bifunctional aspartokinase / homoserine dehydrogenase 1: thrA.
4. L-Homoserine => O-Phospho-L-homoserine. ATP + L-Homoserine <=> ADP + O-Phospho-L-homoserine (R01771, EC 2.7.1.39). Catalysed by homoserine kinase: GO620_015110.
5. O-Phospho-L-homoserine => L-Threonine. O-Phospho-L-homoserine + H2O <=> L-Threonine + Orthophosphate (R01466, EC 4.2.3.1). Catalysed by threonine synthase: thrC (GO620_015335).

Reaction sequence 2:
1. Glycine + Lipoylprotein <=> [Protein]-S8-aminomethyldihydrolipoyllysine + CO2 (R03425, EC 1.4.4.2). Catalysed by glycine cleavage system P protein (glycine dehydrogenase): gcvP (GO620_014170).
2. [Protein]-S8-aminomethyldihydrolipoyllysine + Tetrahydrofolate <=> Dihydrolipoylprotein + 5,10-Methylenetetrahydrofolate + Ammonia (R04125, EC 2.1.2.10). Catalysed by glycine cleavage system T protein (aminomethyltransferase): gcvT (GO620_014680).
3. Dihydrolipoylprotein => Lipoylprotein. Dihydrolipoylprotein + NAD+ <=> Lipoylprotein + NADH + H+ (R03815, EC 1.8.1.4). Catalysed by dihydrolipoyl dehydrogenase: lpdA (GO620_005875), lpdA (GO620_011010).
4. From the substrate of step 2: Glycine + Tetrahydrofolate => Ammonia + 5,10-Methylenetetrahydrofolate. Glycine + Tetrahydrofolate + NAD+ <=> 5,10-Methylenetetrahydrofolate + Ammonia + CO2 + NADH + H+ (R01221, EC 1.4.1.27). Catalysed by glycine cleavage system P protein (glycine dehydrogenase): gcvP; dihydrolipoyl dehydrogenase: lpdA; glycine cleavage system T protein (aminomethyltransferase): gcvT; glycine cleavage system H protein: gcvH (GO620_012095).

Reaction sequence 3:
1. L-Serine + L-Homocysteine => L-Cystathionine. L-Serine + L-Homocysteine <=> L-Cystathionine + H2O (R01290, EC 4.2.1.22). Catalysed by cystathionine beta-synthase: GO620_004130.
2. L-Cystathionine <=> L-Cysteine. L-Cystathionine + H2O <=> L-Cysteine + Ammonia + 2-Oxobutanoate (R01001, EC 4.4.1.1). Catalysed by cystathionine gamma-lyase: GO620_005965.

Reaction sequence 4 (genes listed for only part of it):
1. 3-Phospho-D-glycerate <=> 3-Phosphonooxypyruvate. 3-Phospho-D-glycerate + NAD+ <=> 3-Phosphonooxypyruvate + NADH + H+ (R01513, EC 1.1.1.95). Catalysed by D-3-phosphoglycerate dehydrogenase / 2-oxoglutarate reductase: GO620_006970, GO620_011250, GO620_011885.
2. 3-Phosphonooxypyruvate <=> O-Phospho-L-serine. O-Phospho-L-serine + 2-Oxoglutarate <=> 3-Phosphonooxypyruvate + L-Glutamate (R04173, EC 2.6.1.52). Catalysed by phosphoserine aminotransferase: serC (GO620_006975).
3. O-Phospho-L-serine => L-Serine. Reaction R00582. No gene is listed for this step.

Further reactions:
  Glycine <=> L-Serine. 5,10-Methylenetetrahydrofolate + Glycine + H2O <=> Tetrahydrofolate + L-Serine (R00945, EC 2.1.2.1). Catalysed by glycine hydroxymethyltransferase: GO620_011495.
  L-Serine => Pyruvate. L-Serine <=> Pyruvate + Ammonia (R00220, EC 4.3.1.17, 4.3.1.19). Catalysed by L-serine dehydratase: GO620_011335; threonine dehydratase: ilvA (GO620_013120).
  L-Threonine <=> Glycine. L-Threonine <=> Glycine + Acetaldehyde (R00751, EC 4.1.2.48). Catalysed by threonine aldolase: GO620_004040.
  Glycine <=> L-2-Amino-3-oxobutanoic acid. Acetyl-CoA + Glycine <=> CoA + L-2-Amino-3-oxobutanoic acid (R00371, EC 2.3.1.29). Catalysed by glycine C-acetyltransferase: GO620_010445, kbl (GO620_012140).
  Glycine <=> L-Allothreonine. L-Allothreonine <=> Glycine + Acetaldehyde (R06171, EC 4.1.2.48). Catalysed by threonine aldolase: GO620_004040.
  L-Allothreonine => L-2-Amino-3-oxobutanoic acid. L-Allothreonine + NADP+ <=> L-2-Amino-3-oxobutanoic acid + NADPH + H+ (R10851, EC 1.1.1.381). Catalysed by 3-hydroxy acid dehydrogenase / malonic semialdehyde reductase: GO620_009805.
  L-Threonine => 2-Oxobutanoate. L-Threonine <=> 2-Oxobutanoate + Ammonia (R00996, EC 4.3.1.19). Catalysed by threonine dehydratase: ilvA.
  L-Serine => L-Cysteine. L-Serine + Hydrogen sulfide <=> L-Cysteine + H2O (R00891, EC 4.2.1.22). Catalysed by cystathionine beta-synthase: GO620_004130.
  L-Serine => Phosphatidylserine. CDP-diacylglycerol + L-Serine <=> CMP + Phosphatidylserine (R01800, EC 2.7.8.8). Catalysed by CDP-diacylglycerol---serine O-phosphatidyltransferase: GO620_004460.
  L-Serine => L-Tryptophan. L-Serine + Indoleglycerol phosphate <=> L-Tryptophan + D-Glyceraldehyde 3-phosphate + H2O (R02722, EC 4.2.1.20). Catalysed by tryptophan synthase alpha chain: GO620_005795; tryptophan synthase beta chain: trpB (GO620_005790).
  2-Phospho-D-glycerate <=> 3-Phospho-D-glycerate (R01518, EC 5.4.2.11, 5.4.2.12). Catalysed by 2,3-bisphosphoglycerate-dependent phosphoglycerate mutase: gpmA (GO620_005455); 2,3-bisphosphoglycerate-independent phosphoglycerate mutase: GO620_009655.

This pathway is Glycine, serine and threonine metabolism - Mucilaginibacter ginkgonis.
KEGG pathway mgik00260
Class: Metabolism > Amino acid metabolism

Serine is derived from 3-phospho-D-glycerate, an intermediate of glycolysis, and glycine is derived from serine. Threonine is an essential amino acid, which animals cannot synthesize. In bacteria and plants, threonine is derived from aspartate.

Modules complete in this genome:
  Cysteine biosynthesis, homocysteine + serine => cysteine (M00338)
  Threonine biosynthesis, aspartate => homoserine => threonine (M00018)
  Glycine cleavage system (M00621)
